Organism: Ketogulonicigenium robustum. Proteins placed by automatic annotation (unreviewed entries).

Member: UDP-N-acetylglucosamine diphosphorylase (EC 2.7.7.23); glucosamine-1-phosphate N-acetyltransferase (EC 2.3.1.157). Genes: glmU (BVG79_01893, A0A1W6P151)
  N-acetyl-alpha-D-glucosamine 1-phosphate + UTP + H(+) = UDP-N-acetyl-alpha-D-glucosamine + diphosphate [RHEA:13509]
  alpha-D-glucosamine 1-phosphate + acetyl-CoA = N-acetyl-alpha-D-glucosamine 1-phosphate + CoA + H(+) [RHEA:13725]

Pathway: LPS lipid A biosynthesis (bacterial outer membrane biogenesis) in Ketogulonicigenium robustum.
